Psteckii (Penicillium-GEMs), a genome-scale metabolic model of Penicillium steckii: subsystems with one or two reactions (part 4 of 4)
The model file names no subsystems; reactions are grouped by the subsystem or pathway that their identifiers have in BiGG, VMH, KEGG or MetaCyc, so a group may be only a fragment of its pathway.

- (2S,3S)-2-methylcitrate → cis-2-methylaconitate + H2O in the CCO-CYTOSOL. no name ENZRXN0-1501, encoded by PENSP13T00000009295.
Subsystem: 2-methylcitrate cycle I

- NAD+ + 2-deoxygluconate ⇌ H+ + NADH + 3-dehydro-2-deoxy-D-gluconate in the CCO-CYTOSOL. no name KDUD-RXN, encoded by PENSP13T00000001493 or PENSP13T00000007725.
Subsystem: 2-deoxy-D-glucose 6-phosphate degradation

- 11-cis-retinol + NADP+ ⇌ NADPH + 11-cis-retinal + H+ in the CCO-CYTOSOL. no name ENZRXN-20376, encoded by PENSP13T00000006704.
Subsystem: Retinol metabolism

- oxygen + 4-hydroxyphenylpyruvate → homogentisate + CO2 in the CCO-CYTOSOL. no name ENZRXN-12555, encoded by PENSP13T00000000246 or PENSP13T00000004659 or PENSP13T00000006171.
Subsystem: vitamin E biosynthesis (tocopherols)

- succinyl-CoA + H+ + glycine → CO2 + coenzyme A + 5-aminolevulinate in the CCO-CYTOSOL. no name ENZRXN66-2645, encoded by PENSP13T00000006660.
Subsystem: tetrapyrrole biosynthesis II (from glycine)

- L-glutamate + N-acetyl-L-ornithine → L-ornithine + N-acetyl-L-glutamate in the CCO-CYTOSOL. no name ENZRXN-1202, encoded by PENSP13T00000000633.
Subsystem: L-arginine biosynthesis II (acetyl cycle)

- D-ribulose 5-phosphate → aldehydo-D-arabinose 5-phosphate in the CCO-CYTOSOL. no name DARAB5PISOM-ENZRXN, encoded by PENSP13T00000007890.
Subsystem: superpathway of (Kdo)2-lipid A biosynthesis

- L-kynurenine + H2O → anthranilate + L-alanine + H+ in the CCO-CYTOSOL. no name ENZRXN-16789, encoded by PENSP13T00000001517 or PENSP13T00000010322.
Subsystem: superpathway of aromatic compound degradation via 3-oxoadipate

- 2 L-cysteine → lanthionine + hydrogen sulfide in the CCO-CYTOSOL. no name ENZRXN66-19692, encoded by PENSP13T00000001992.
- 2 L-homocysteine → L-homolanthionine + hydrogen sulfide in the CCO-CYTOSOL. no name ENZRXN66-19691, encoded by PENSP13T00000001992.
Subsystem: hydrogen sulfide biosynthesis II (mammalian)

- vanillin + an aminated amino group donor ⇌ a deaminated amino group donor + vanillylamine in the CCO-CYTOSOL. no name ENZRXN-14407, encoded by PENSP13T00000000205 or PENSP13T00000005824 or PENSP13T00000009251.
Subsystem: capsaicin biosynthesis

- NAD+ + D-glucurono-6,3-lactone + 2 H2O ⇌ 3 H+ + NADH + D-glucarate in the CCO-CYTOSOL. no name RXN-14225, encoded by PENSP13T00000000048 or PENSP13T00000002069 or PENSP13T00000003652 or PENSP13T00000004055.
Subsystem: Ascorbate and aldarate metabolism

- anthraniloyl-CoA + oxygen + 2 NAD(P)H + 2 H+ → H2O + 2-amino-5-oxocyclohex-1-enecarboxyl-CoA + 2 NAD(P)+ in the CCO-CYTOSOL. no name ENZRXN-15579, encoded by PENSP13T00000002105 or PENSP13T00000002138 or PENSP13T00000009969.
Subsystem: anthranilate degradation II (aerobic)

- H2O + 6-O-methyl-N-deacetylisoipecoside → 6-O-methyl-N-deacetylisoipecoside aglycon + D-glucopyranose in the CCO-CYTOSOL. no name ENZRXN-21005, encoded by PENSP13T00000000390.
Subsystem: emetine biosynthesis

- L-aspartate + 2-oxoglutarate ⇌ oxaloacetate + L-glutamate in the CCO-CYTOSOL. no name ENZRXN-20870, encoded by PENSP13T00000007459.
Subsystem: C4 photosynthetic carbon assimilation cycle, NAD-ME type

- a diphthine-[translation elongation factor 2] + ATP + ammonium → AMP + a diphthamide-[translation elongation factor 2] + H+ + diphosphate in the CCO-CYTOSOL. no name ENZRXN-21203, encoded by PENSP13T00000010014.
Subsystem: diphthamide biosynthesis I (archaea)

- ATP + beta-D-fructofuranose 6-phosphate → H+ + beta-D-fructose 2,6-bisphosphate + ADP in the CCO-CYTOSOL. no name ENZRXN66-768, encoded by PENSP13T00000000211.
- beta-D-fructose 2,6-bisphosphate + H2O → beta-D-fructofuranose 6-phosphate + phosphate in the CCO-CYTOSOL. no name ENZRXN66-178, encoded by PENSP13T00000006052.
Subsystem: fructose 2,6-bisphosphate biosynthesis

- H+ + 3-carboxy-cis,cis-muconate → (2-carboxy-2,5-dihydro-5-oxofuran-2-yl)-acetate in the CCO-CYTOSOL. no name ENZRXN-3366, encoded by PENSP13T00000002491.
- (2-carboxy-2,5-dihydro-5-oxofuran-2-yl)-acetate + H+ → CO2 + (4,5-dihydro-5-oxofuran-2-yl)-acetate in the CCO-CYTOSOL. no name ENZRXN-3367, encoded by PENSP13T00000008800.
Subsystem: protocatechuate degradation II (ortho-cleavage pathway)

- oxygen + sulfite + H2O → sulfate + hydrogen peroxide in the CCO-CYTOSOL. no name ENZRXN-13114, encoded by PENSP13T00000005095 or PENSP13T00000006993.
Subsystem: sulfite oxidation IV

- H+ + L-aspartate-semialdehyde + NAD(P)H → L-homoserine + NAD(P)+ in the CCO-CYTOSOL. no name HOMOSERDEHYDROGI-ENZRXN, encoded by PENSP13T00000001753 or PENSP13T00000009349.
Subsystem: L-homoserine biosynthesis

- NAD+ + furfuryl alcohol ⇌ H+ + NADH + furfural in the CCO-CYTOSOL. no name ENZRXN-21750, encoded by PENSP13T00000010335.
Subsystem: Furfural degradation

- a reduced NrdH glutaredoxin-like protein + UDP → H2O + an oxidized NrdH glutaredoxin-like protein + dUDP in the CCO-CYTOSOL. no name ENZRXN-14791, encoded by PENSP13T00000007900.
Subsystem: superpathway of pyrimidine deoxyribonucleotides de novo biosynthesis (E. coli)

- coenzyme A + NAD+ + 2-oxobutanoate → propanoyl-CoA + NADH + CO2 in the CCO-CYTOSOL. no name ENZRXN-12526, encoded by (PENSP13T00000003075) and (PENSP13T00000007543) and (PENSP13T00000007156) and (PENSP13T00000006206).
Subsystem: 2-oxobutanoate degradation I

- H2O + NAD+ + 3,4-dihydroxyphenylacetaldehyde → NADH + 2 H+ + 3,4-dihydroxyphenylacetate in the CCO-CYTOSOL. no name ENZRXN66-5929, encoded by PENSP13T00000002069.
Subsystem: aromatic biogenic amine degradation (bacteria)

- 4-hydroxyphenylpyruvate + H+ + NADH → NAD+ + 3-(4-hydroxyphenyl)lactate in the CCO-CYTOSOL. no name ENZRXN-14623, encoded by PENSP13T00000000925 or PENSP13T00000008167.
Subsystem: 4-hydroxybenzoate biosynthesis I (eukaryotes)

- (25S)-3-oxocholest-4-en-26-oyl-CoA ⇌ (25R)-3-oxocholest-4-en-26-oyl-CoA in the CCO-CYTOSOL. no name ENZRXN-24770, encoded by PENSP13T00000006275 or PENSP13T00000009523.
Subsystem: cholesterol degradation to androstenedione II (cholesterol dehydrogenase)

- a tetrahydrofolate + ATP + formate → ADP + an N10-formyl-tetrahydrofolate + phosphate in the CCO-CYTOSOL. no name ENZRXN-8882, encoded by PENSP13T00000002144.
Subsystem: reductive acetyl coenzyme A pathway I (homoacetogenic bacteria)

- L-dopa + S-adenosyl-L-methionine → H+ + S-adenosyl-L-homocysteine + 3-O-methyldopa in the CCO-CYTOSOL. no name ENZRXN-16903, encoded by PENSP13T00000001642 or PENSP13T00000001679 or PENSP13T00000003119 or PENSP13T00000003655 or PENSP13T00000007951 or PENSP13T00000009277.
Subsystem: L-dopa degradation

- H2O + thiamine phosphate → thiamine + phosphate in the CCO-CYTOSOL. acid phosphatase, encoded by PENSP13T00000006282.
Subsystem: thiamine diphosphate biosynthesis III (Staphylococcus)

- a reduced thioredoxin + 3'-phosphoadenylyl-sulfate → 2 H+ + adenosine 3',5'-bisphosphate + an oxidized thioredoxin + sulfite in the CCO-CYTOSOL. no name ENZRXN-13140, encoded by PENSP13T00000008283.
- sulfite + 5 H+ + 3 NADPH → 3 NADP+ + 3 H2O + hydrogen sulfide in the CCO-CYTOSOL. no name ENZRXN-685, encoded by PENSP13T00000010056.
Subsystem: superpathway of L-methionine biosynthesis (by sulfhydrylation)

- isopentenyl diphosphate + (2E,6E)-farnesyl diphosphate → diphosphate + geranylgeranyl diphosphate in the CCO-CYTOSOL. no name ENZRXN-16604, encoded by PENSP13T00000006731.
Subsystem: geranylgeranyl diphosphate biosynthesis

- isopenicillin N → penicillin N in the CCO-CYTOSOL. no name ENZRXN-14241, encoded by PENSP13T00000006275 or PENSP13T00000008129.
Subsystem: deacetylcephalosporin C biosynthesis

- (S)-tetrahydropapaverine + an oxidized electron acceptor → dihydropapaverine + a reduced electron acceptor + H+ in the CCO-CYTOSOL. no name ENZRXN-22105, encoded by PENSP13T00000006145.
- an oxidized electron acceptor + dihydropapaverine → papaverine + a reduced electron acceptor in the CCO-CYTOSOL. no name ENZRXN-22107, encoded by PENSP13T00000006145.
Subsystem: papaverine biosynthesis

- 2 H+ + dihydrogeodin + a reduced electron acceptor + oxygen → an oxidized electron acceptor + geodin + 2 H2O in the CCO-CYTOSOL. no name ENZRXN-20646, encoded by PENSP13T00000007091.
Subsystem: geodin biosynthesis

- NAD(P)+ + D-gluconate 6-phosphate → NAD(P)H + CO2 + D-ribulose 5-phosphate in the CCO-CYTOSOL. phosphogluconate dehydrogenase [NAD(P)+-dependent, decarboxylating], encoded by PENSP13T00000000777.
- D-xylulose 5-phosphate + phosphate → D-glyceraldehyde 3-phosphate + H2O + acetyl phosphate in the CCO-CYTOSOL. no name ENZRXN-13924, encoded by PENSP13T00000005464.
Subsystem: heterolactic fermentation

- prephenate + NADP+ ⇌ NADPH + 4-hydroxyphenylpyruvate + CO2 in the CCO-CYTOSOL. no name PREPHENATE-DEHYDROGENASE-NADP+-RXN, encoded by PENSP13T00000006035.
Subsystem: Phenylalanine, tyrosine and tryptophan biosynthesis

- indole-3-acetonitrile + 2 H2O → indole-3-acetate + ammonium in the CCO-CYTOSOL. no name ENZRXN-11909, encoded by PENSP13T00000007883.
Subsystem: indole-3-acetate biosynthesis V (bacteria and fungi)

- 2-oxoglutarate + 4-aminobutanoate → L-glutamate + succinate semialdehyde in the CCO-CYTOSOL. no name ENZRXN0-5343, encoded by PENSP13T00000007568.
- NAD+ + H2O + succinate semialdehyde → NADH + succinate + 2 H+ in the CCO-CYTOSOL. no name ENZRXN0-6176, encoded by PENSP13T00000000219.
Subsystem: superpathway of 4-aminobutanoate degradation

- choline sulfate + H2O → sulfate + H+ + choline in the CCO-CYTOSOL. no name ENZRXN-521, encoded by PENSP13T00000003684.
Subsystem: choline-O-sulfate degradation

- H+ + NADH + a trans-Delta3-cis-Delta7-tetradecenoyl-[acp] → NAD+ + a cis-Delta7-tetradecenoyl-[acp] in the CCO-CYTOSOL. no name ENZRXN-16658, encoded by PENSP13T00000010205.
Subsystem: palmitoleate biosynthesis I (from (5Z)-dodec-5-enoate)

- L-tryptophan + 2 ATP + anthranilate → H+ + (R)-benzodiazepinedione + 2 phosphate + 2 ADP in the CCO-CYTOSOL. no name ENZRXN-23002, encoded by PENSP13T00000002217.
- (R)-benzodiazepinedione + dimethylallyl diphosphate → aszonalenin + diphosphate in the CCO-CYTOSOL. no name ENZRXN-23013, encoded by PENSP13T00000000581.
Subsystem: acetylaszonalenin biosynthesis

- succinate + NAD+ ⇌ NADH + fumarate + H+ in the CCO-CYTOSOL. no name FUMARATE-REDUCTASE-NADH-RXN, encoded by PENSP13T00000006614.
Subsystem: Carbon fixation pathways in prokaryotes

- ATP + N-acetyl-D-glucosamine → H+ + ADP + N-acetyl-D-glucosamine 6-phosphate in the CCO-CYTOSOL. no name ENZRXN-23282, encoded by PENSP13T00000001986.
Subsystem: N-acetylglucosamine degradation II

- oxygen + H2O + xanthine → urate + hydrogen peroxide in the CCO-CYTOSOL. no name ENZRXN-17004, encoded by PENSP13T00000009728.
Subsystem: caffeine degradation III (bacteria, via demethylation)

- 2 a ferrocytochrome b5 + oxygen + a dihydroceramide + 2 H+ → a (4E)-sphing-4-enine ceramide + 2 H2O + 2 a ferricytochrome b5 in the CCO-CYTOSOL. no name ENZRXN66-19855, encoded by PENSP13T00000007437.
Subsystem: sphingolipid biosynthesis (mammals)

- FMNH2 + nitrilotriacetate + oxygen → iminodiacetate + H2O + FMN + glyoxylate in the CCO-CYTOSOL. no name ENZRXN-15088, encoded by PENSP13T00000000500.
Subsystem: nitrilotriacetate degradation

- mycothiol + arsenate → H2O + mycothiol-arsenate conjugate in the CCO-CYTOSOL. no name ENZRXN-17404, encoded by PENSP13T00000008137.
Subsystem: arsenate detoxification III (mycothiol)

- H2O + oxygen + histamine → hydrogen peroxide + imidazole acetaldehyde + ammonium in the CCO-CYTOSOL. no name ENZRXN-16137, encoded by PENSP13T00000007081.
Subsystem: histamine degradation

- trans-dienelactone + H2O → 2-maleylacetate + H+ in the CCO-CYTOSOL. no name ENZRXN-15690, encoded by PENSP13T00000009763.
Subsystem: 3-chlorocatechol degradation I (ortho)

- H2O + NAD+ + 1-octanal → octanoate + 2 H+ + NADH in the CCO-CYTOSOL. 1-octanal dehydrogenase (NAD+), encoded by PENSP13T00000002069.
- coenzyme A + ATP + octanoate → AMP + octanoyl-CoA + diphosphate in the CCO-CYTOSOL. octanoyl-CoA ligase, encoded by PENSP13T00000005687.
Subsystem: octane oxidation

- NAD+ + 4-carboxybenzyl alcohol → 4-carboxybenzaldehyde + NADH + H+ in the CCO-CYTOSOL. no name ENZRXN-2141, encoded by PENSP13T00000004750.
Subsystem: 4-toluenecarboxylate degradation

- (2E,6E)-farnesyl diphosphate + 7 isopentenyl diphosphate → 7 diphosphate + all-trans-decaprenyl diphosphate in the CCO-CYTOSOL. no name ENZRXN-14710, encoded by PENSP13T00000007547.
Subsystem: all-trans-decaprenyl diphosphate biosynthesis

- 3-methylbutanol + NAD(P)+ ⇌ 3-methylbutanal + H+ + NAD(P)H in the CCO-CYTOSOL. no name ENZRXN-21880, encoded by PENSP13T00000004262 or PENSP13T00000007950.
- NAD+ + 3-methylbutanol ⇌ NADH + 3-methylbutanal + H+ in the CCO-CYTOSOL. no name ENZRXN-12303, encoded by PENSP13T00000005609.
Subsystem: L-leucine degradation III

- S-(hydroxymethyl)glutathione + NAD+ ⇌ H+ + NADH + S-formylglutathione in the CCO-CYTOSOL. no name RXN0-276, encoded by PENSP13T00000001516 or PENSP13T00000005790.
Subsystem: Methane metabolism

- 2 H+ + 2 oxygen + 2 NADPH + 8-O-methylsterigmatocystin → 2 NADP+ + aflatoxin B1 + CO2 + H2O + methanol in the CCO-CYTOSOL. no name ENZRXN-15085, encoded by PENSP13T00000000749 or PENSP13T00000005608.
Subsystem: aflatoxins B1 and G1 biosynthesis

- 4-sulfophenyl acetate + H2O → H+ + 4-sulfophenol + acetate in the CCO-CYTOSOL. no name ENZRXN-22916, encoded by PENSP13T00000000510.
Subsystem: 3-(4-sulfophenyl)butanoate degradation

- urea + H2O + 2 H+ → 2 ammonium + CO2 in the CCO-CYTOSOL. no name ENZRXN-1448, encoded by PENSP13T00000000845 or PENSP13T00000006867.
Subsystem: urea degradation II

- ATP + L-tyrosine + (5E,7E,9E,11E,13E)-3,7,11,13-tetramethylpentadeca-5,7,9,11,13-pentaene-2,4-dioyl-[acp] → AMP + a holo-[acyl-carrier protein] + H+ + fusaridione A + diphosphate in the CCO-CYTOSOL. fusaridionone A synthetase, encoded by PENSP13T00000000730 or PENSP13T00000008446.
Subsystem: fusaridione A biosynthesis

- acetyl-CoA + ATP + hydrogencarbonate → phosphate + H+ + malonyl-CoA + ADP in the CCO-CYTOSOL. no name ENZRXN66-2216, encoded by PENSP13T00000005584.
Subsystem: jadomycin biosynthesis

- 4-aminobenzoate + 6-(hydroxymethyl)-7,8-dihydropterin ⇌ H2O + 7,8-dihydropteroate in the CCO-CYTOSOL. no name RXN-14226, encoded by PENSP13T00000007251.
Subsystem: Folate biosynthesis

- urea ⇌ H2O + cyanamide in the CCO-CYTOSOL. no name CYANAMIDE-HYDRATASE-RXN, encoded by PENSP13T00000006627.
Subsystem: Atrazine degradation

- a [2-oxoglutarate dehydrogenase E2 protein] N6-lipoyl-L-lysine + 2-oxoglutarate + H+ → CO2 + a [2-oxoglutarate dehydrogenase E2 protein] N6-S-succinyldihydrolipoyl-L-lysine in the CCO-CYTOSOL. Oxoglutarate decarboxylase, encoded by PENSP13T00000003695 or PENSP13T00000010057.
- coenzyme A + a [2-oxoglutarate dehydrogenase E2 protein] N6-S-succinyldihydrolipoyl-L-lysine → succinyl-CoA + a [2-oxoglutarate dehydrogenase E2 protein] N6-dihydrolipoyl-L-lysine in the CCO-CYTOSOL. no name ENZRXN0-1320, encoded by PENSP13T00000006087.
Subsystem: 2-oxoglutarate decarboxylation to succinyl-CoA

- adenosine 5'-phosphosulfate + ATP → H+ + 3'-phosphoadenylyl-sulfate + ADP in the CCO-CYTOSOL. no name ENZRXN-12665, encoded by PENSP13T00000000539.
Subsystem: sulfate activation for sulfonation

- scyllo-inositol + NADP+ ⇌ H+ + NADPH + scyllo-inosose in the CCO-CYTOSOL. no name ENZRXN-21537, encoded by PENSP13T00000007610.
- a myo-inositol monophosphate + H2O → phosphate + myo-inositol in the CCO-CYTOSOL. no name ENZRXN-17083, encoded by PENSP13T00000001869 or PENSP13T00000004282.
Subsystem: Inositol phosphate metabolism

- H2O + 3-maleylpyruvate → pyruvate + H+ + maleate in the CCO-CYTOSOL. no name ENZRXN-16402, encoded by PENSP13T00000000131 or PENSP13T00000005548 or PENSP13T00000008971.
Subsystem: gentisate degradation II

- ATP + gamma-L-glutamyl-L-cysteine + beta-alanine → ADP + phosphate + homoglutathione + H+ in the CCO-CYTOSOL. no name ENZRXN-19393, encoded by PENSP13T00000000837 or PENSP13T00000007049.
Subsystem: homoglutathione biosynthesis

- H+ + 12-oxo-cis-10,15-phytodienoate + NADPH → 3-oxo-2-(cis-2'-pentenyl)-cyclopentane-1-octanoate + NADP+ in the CCO-CYTOSOL. no name ENZRXNQT-4922, encoded by PENSP13T00000010023.
Subsystem: jasmonic acid biosynthesis

- FMNH2 + methanesulfonate + oxygen → formaldehyde + FMN + sulfite + H2O + 2 H+ in the CCO-CYTOSOL. no name ENZRXN-15462, encoded by PENSP13T00000005327.
Subsystem: dimethyl sulfide degradation II (oxidation)

- ATP + alpha-D-galactose → ADP + alpha-D-galactose 1-phosphate + H+ in the CCO-CYTOSOL. no name ENZRXN-9103, encoded by PENSP13T00000010325.
Subsystem: D-galactose detoxification

- 6 malonyl-CoA + a holo-[acyl-carrier protein] + 6 H+ + acetyl-CoA → 6 CO2 + 7 coenzyme A + pentadecane-2,4,6,8,10,12,14-heptonyl-[acp] in the CCO-CYTOSOL. no name ENZRXN-24032, encoded by PENSP13T00000004156 or PENSP13T00000005112 or PENSP13T00000005903 or PENSP13T00000009889.
- NAD(P)H + H+ + pentadecane-2,4,6,8,10,12,14-heptonyl-[acp] → NAD(P)+ + a holo-[acyl-carrier protein] + 2 H2O + 6-O-demethylfusarubinaldehyde in the CCO-CYTOSOL. no name ENZRXN-24052, encoded by PENSP13T00000004156 or PENSP13T00000005112 or PENSP13T00000005903 or PENSP13T00000009889.
Subsystem: 8-O-methylfusarubin biosynthesis

- 2-benzyl-thiohydroximate-O-sulfate → sulfate + phenylacetonitrile + S0 in the CCO-CYTOSOL. no name ENZRXN-25270, encoded by PENSP13T00000002380.
- 2-benzyl-thiohydroximate-O-sulfate → benzylthiocyanate + sulfate in the CCO-CYTOSOL. no name ENZRXN-18542, encoded by PENSP13T00000002380.
Subsystem: aromatic  glucosinolate activation

- NADPH + nitrate + H+ → H2O + NADP+ + nitrite in the CCO-CYTOSOL. no name ENZRXN-14313, encoded by PENSP13T00000006246.
Subsystem: nitrate reduction V (assimilatory)

- (R)-NADPHX → (S)-NADPHX in the CCO-CYTOSOL. no name ENZRXN-20099, encoded by PENSP13T00000001046.
Subsystem: NADPH repair (prokaryotes)

- ATP + D-ribulose → D-ribulose 5-phosphate + ADP + H+ in the CCO-CYTOSOL. no name ENZRXN-12865, encoded by PENSP13T00000005673.
Subsystem: D-arabinose degradation II

- D-mannopyranose + ATP → H+ + ADP + D-mannopyranose 6-phosphate in the CCO-CYTOSOL. no name MANNKIN-ENZRXN, encoded by PENSP13T00000000888.
Subsystem: mannitol degradation II

- L-phenylalanine + a D-pipecolyl-[acp] + 3 ATP + 9-N-methoxy-tryptophan + L-2-aminooctanedioate → an apicidin F-[acp] + 3 AMP + 4 H+ + 3 diphosphate in the CCO-CYTOSOL. no name ENZRXN-23872, encoded by PENSP13T00000001179.
- an apicidin F-[acp] → apicidin F + a holo-[acyl-carrier protein] in the CCO-CYTOSOL. no name ENZRXN-23873, encoded by PENSP13T00000001179.
Subsystem: apicidin F biosynthesis

- NADPH + 3-oxopropanoate + H+ → 3-hydroxypropanoate + NADP+ in the CCO-CYTOSOL. no name ENZRXN-14496, encoded by PENSP13T00000006455 or PENSP13T00000008195 or PENSP13T00000009134 or PENSP13T00000010369.
Subsystem: 3-hydroxypropanoate cycle

- ATP + a sphingoid base → H+ + ADP + a sphingoid 1-phosphate in the CCO-CYTOSOL. no name ENZRXN-17725, encoded by PENSP13T00000001433.
Subsystem: ceramide degradation

- acetyl-CoA + a [pyruvate dehydrogenase E2 protein] N6-dihydrolipoyl-L-lysine → a [pyruvate dehydrogenase E2 protein] N6-S-acetyldihydrolipoyl-L-lysine + coenzyme A in the CCO-CYTOSOL. no name ENZRXN-2907, encoded by PENSP13T00000003740.
Subsystem: superpathway of acetyl-CoA biosynthesis

- UTP + H2O → UMP + H+ + diphosphate in the CCO-CYTOSOL. no name ENZRXN-25168, encoded by PENSP13T00000000157.
Subsystem: tunicamycin biosynthesis

- NADPH + acetoacetyl-CoA + H+ → (3R)-3-hydroxybutanoyl-CoA + NADP+ in the CCO-CYTOSOL. no name ENZRXN-14480, encoded by PENSP13T00000001955.
Subsystem: acetyl-CoA fermentation to butanoate II

- H2O + pseudouridine 5'-phosphate → uracil + D-ribofuranose 5-phosphate in the CCO-CYTOSOL. no name ENZRXN-15338, encoded by PENSP13T00000008368 or PENSP13T00000007581.
Subsystem: pseudouridine degradation

- 2 H+ + 2 a reduced ferredoxin [iron-sulfur] cluster + oxygen + choline → 2 an oxidized ferredoxin [iron-sulfur] cluster + H2O + betaine aldehyde hydrate in the CCO-CYTOSOL. no name ENZRXN-3385, encoded by PENSP13T00000004604.
Subsystem: glycine betaine biosynthesis III (plants)

- phosphoenolpyruvate + H+ → 3-phosphonopyruvate in the CCO-CYTOSOL. no name ENZRXN-22372, encoded by PENSP13T00000005646.
Subsystem: fosfomycin biosynthesis

- L-threonine → ammonium + 2-oxobutanoate in the CCO-CYTOSOL. no name ENZRXN66-19833, encoded by PENSP13T00000007813 or PENSP13T00000010183.
Subsystem: L-threonine degradation V

- 2 formaldehyde + H2O ⇌ H+ + formate + methanol in the CCO-CYTOSOL. no name ENZRXN-17818, encoded by PENSP13T00000008600.
Subsystem: Chloroalkane and chloroalkene degradation

- preQ1 + a guanine34 in tRNA → guanine + a 7-aminomethyl-7-deazaguanosine34 in tRNA in the CCO-CYTOSOL. no name ENZRXN0-1641, encoded by PENSP13T00000006209.
Subsystem: queuosine biosynthesis

- L-cysteine + H2O + L-valine + 3 ATP + L-2-aminoadipate → 3 AMP + N-[(5S)-5-amino-5-carboxypentanoyl]-L-cysteinyl-D-valine + 3 H+ + 3 diphosphate in the CCO-CYTOSOL. no name ENZRXN-14188, encoded by PENSP13T00000000016 or PENSP13T00000001760 or PENSP13T00000002217 or PENSP13T00000002640 or PENSP13T00000006968 or PENSP13T00000008300.
Subsystem: isopenicillin N biosynthesis

- indole-3-acetamide + H2O → indole-3-acetate + ammonium in the CCO-CYTOSOL. no name ENZRXN-16223, encoded by PENSP13T00000004271.
Subsystem: indole-3-acetate biosynthesis III (bacteria)

- ATP + dCMP → ADP + dCDP in the CCO-CYTOSOL. no name ENZRXN-21269, encoded by PENSP13T00000005256.
Subsystem: pyrimidine deoxyribonucleotide phosphorylation

- UDP-alpha-D-glucuronate + H+ → CO2 + UDP-alpha-D-xylose in the CCO-CYTOSOL. no name ENZRXN-22906, encoded by PENSP13T00000001645.
Subsystem: UDP-alpha-D-xylose biosynthesis

- H+ + sulfate + ATP ⇌ adenosine 5'-phosphosulfate + diphosphate in the CCO-CYTOSOL. no name ENZRXN-13108, encoded by PENSP13T00000000836.
Subsystem: dissimilatory sulfate reduction I (to hydrogen sufide))

- H+ + a very-long-chain trans-2,3-dehydroacyl-CoA + NADPH → NADP+ + a very-long-chain 2,3,4-saturated fatty acyl CoA in the CCO-CYTOSOL. no name ENZRXN-20298, encoded by PENSP13T00000010110.
Subsystem: very long chain fatty acid biosynthesis I

- coenzyme A + (R)-mevalonate + 2 NAD+ → 2 NADH + (S)-3-hydroxy-3-methylglutaryl-CoA + 2 H+ in the CCO-CYTOSOL. no name ENZRXN-12270, encoded by PENSP13T00000003250.
Subsystem: mevalonate degradation

- 2-(S)-hydroxypropyl-CoM + NAD+ → 2-oxopropyl-CoM + NADH + H+ in the CCO-CYTOSOL. no name ENZRXN-14155, encoded by PENSP13T00000009070.
Subsystem: propene degradation

- H2O + acetaldehyde + NAD+ → NADH + acetate + 2 H+ in the CCO-CYTOSOL. no name ENZRXN66-3863, encoded by PENSP13T00000000466 or PENSP13T00000001335 or PENSP13T00000001598 or PENSP13T00000003358 or PENSP13T00000003363 or PENSP13T00000003396 or PENSP13T00000007070 or PENSP13T00000008717 or PENSP13T00000009276 or PENSP13T00000009773 or PENSP13T00000010053.
Subsystem: hypotaurine degradation

- (2E)-2-ethylidene-4-hydroxy-5-methyl-3(2H)-furanone + NADPH + H+ → homofuraneol + NADP+ in the CCO-CYTOSOL. no name ENZRXN-15112, encoded by PENSP13T00000000503 or PENSP13T00000006132.
Subsystem: homofuraneol biosynthesis

- a guanine34 in tRNA + queuine ⇌ guanine + a queuosine34 in tRNA in the CCO-CYTOSOL. no name QUEUOSINE-TRNA-RIBOSYLTRANSFERASE-RXN, encoded by PENSP13T00000006209.
Subsystem: queuosine biosynthesis II (queuine salvage)

- H+ + H2O + 7,8-dihydropterin → 7,8-dihydrolumazine + ammonium in the CCO-CYTOSOL. dihydropterin deaminase, encoded by PENSP13T00000004477 or PENSP13T00000005573 or PENSP13T00000005783.
Subsystem: drosopterin and aurodrosopterin biosynthesis

- 4 S-adenosyl-L-methionine + a 2-[(3S)-3-amino-3-carboxypropyl]-L-histidine-[translation elongation factor 2] → 4 S-adenosyl-L-homocysteine + 3 H+ + a diphthine methyl ester-[translation elongation factor 2] in the CCO-CYTOSOL. no name ENZRXN-23050, encoded by PENSP13T00000002286.
Subsystem: diphthamide biosynthesis II (eukaryotes)

- 7beta-dihydroxy-3-oxo-5beta-cholanoyl-CoA + NAD+ ⇌ 7beta-hydroxy-3-oxochol-4-en-24-oyl-CoA + H+ + NADH in the CCO-CYTOSOL. no name ENZRXN-24552, encoded by PENSP13T00000005541 or PENSP13T00000008251 or PENSP13T00000010112.
Subsystem: bile acid 7beta-dehydroxylation

- NADPH + oxygen + loganin + H+ → secologanin + 2 H2O + NADP+ in the CCO-CYTOSOL. no name ENZRXN-12988, encoded by PENSP13T00000002098.
Subsystem: secologanin and strictosidine biosynthesis

- ATP + alpha-D-ribofuranose → H+ + alpha-D-ribose 5-phosphate + ADP in the CCO-CYTOSOL. no name RIBOKIN-ENZRXN, encoded by PENSP13T00000005251 or PENSP13T00000008357.
Subsystem: ribose phosphorylation

- keto-D-ribose 5-phosphate + D-glyceraldehyde 3-phosphate + L-glutamine → phosphate + 3 H2O + H+ + L-glutamate + pyridoxal 5'-phosphate in the CCO-CYTOSOL. glutamine amidotransferase subunit PdxT, encoded by PENSP13T00000005469.
Subsystem: pyridoxal 5'-phosphate biosynthesis II

- (3R)-3-hydroxybutanoyl-CoA + H2O → (R)-3-hydroxybutanoate + coenzyme A + H+ in the CCO-CYTOSOL. no name ENZRXN-23128, encoded by PENSP13T00000005246.
- (S)-3-hydroxybutanoyl-CoA + H2O → (S)-3-hydroxybutanoate + H+ + coenzyme A in the CCO-CYTOSOL. no name ENZRXN-23127, encoded by PENSP13T00000005246.
Subsystem: (R)- and (S)-3-hydroxybutanoate biosynthesis (engineered)

- a beta-D-glucuronoside + H2O → D-glucopyranuronate + an alcohol in the CCO-CYTOSOL. no name BETA-GLUCURONID-ENZRXN, encoded by PENSP13T00000001166.
Subsystem: superpathway of hexuronide and hexuronate degradation

- oxygen + N6,N6,N6-trimethyl-L-lysine + 2-oxoglutarate → succinate + 3-hydroxy-N6,N6,N6-trimethyl-L-lysine + CO2 in the CCO-CYTOSOL. no name ENZRXN66-2691, encoded by PENSP13T00000008966.
Subsystem: L-carnitine biosynthesis

- H2O + perillyl aldehyde + NAD+ ⇌ perillate + NADH + 2 H+ in the CCO-CYTOSOL. perillyl aldehyde dehydrogenase, encoded by PENSP13T00000000048 or PENSP13T00000002069 or PENSP13T00000003652 or PENSP13T00000004055.
Subsystem: Limonene and pinene degradation

- alpha-D-ribose-1-phosphate ⇌ D-ribose 5-phosphate in the CCO-CYTOSOL. no name ENZRXN66-19815, encoded by PENSP13T00000002668.
Subsystem: purine ribonucleosides degradation

- NAD+ + D-mannitol → NADH + H+ + keto-D-fructose in the CCO-CYTOSOL. no name ENZRXN-18621, encoded by PENSP13T00000000091 or PENSP13T00000004796.
Subsystem: mannitol cycle

- H2O + fluoroacetate → glycolate + H+ + fluoride in the CCO-CYTOSOL. no name ENZRXN-18260, encoded by PENSP13T00000000758.
Subsystem: fluoroacetate degradation

- NAD+ + a [protein]-L-cysteine + glycine → 2-carboxylate-4-methyl-5-beta-(ethyl adenosine 5-diphosphate) thiazole + a [protein]-2-aminoprop-2-enoate + nicotinamide + 3 H2O + 2 H+ in the CCO-CYTOSOL. thiazole synthase (eucaryotic), encoded by PENSP13T00000002218.
- H2O + 2-carboxylate-4-methyl-5-beta-(ethyl adenosine 5-diphosphate) thiazole → AMP + CO2 + H+ + 4-methyl-5-(2-phosphooxyethyl)thiazole in the CCO-CYTOSOL. no name ENZRXNQT-12453, encoded by PENSP13T00000002218.
Subsystem: thiazole biosynthesis III (eukaryotes)

- phosphate + alpha,alpha-trehalose → alpha-D-glucopyranose + alpha-D-glucopyranose 1-phosphate in the CCO-CYTOSOL. no name ENZRXN-6087, encoded by PENSP13T00000003107 or PENSP13T00000006427.
Subsystem: trehalose degradation V

- NAD+ + palmitaldehyde + H2O ⇌ 2 H+ + NADH + palmitate in the CCO-CYTOSOL. no name ENZRXN-23856, encoded by PENSP13T00000002069.
- glutarate + ATP + coenzyme A → phosphate + glutaryl-CoA + ADP in the CCO-CYTOSOL. no name GLUTARATE--COA-LIGASE-RXN, encoded by PENSP13T00000007791.
Subsystem: Fatty Acid Degradation

- gamma-butyrobetaine + oxygen + 2-oxoglutarate → CO2 + L-carnitine + succinate in the CCO-CYTOSOL. no name ENZRXN-15747, encoded by PENSP13T00000008966.
Subsystem: gamma-butyrobetaine degradation

- (5Z)-(15S)-11-alpha-hydroxy-9,15-dioxoprostanoate + NAD(P)+ ⇌ H+ + NAD(P)H + 15-dehydro-prostaglandin E2 in the CCO-CYTOSOL. no name _15-OXOPROSTAGLANDIN-13-REDUCTASE-RXN, encoded by PENSP13T00000003548.
Subsystem: arachidonate metabolites biosynthesis

- H+ + NADH + L-glutamine + 2-oxoglutarate → 2 L-glutamate + NAD+ in the CCO-CYTOSOL. no name ENZRXN-13991, encoded by PENSP13T00000008048.
Subsystem: L-glutamate biosynthesis IV

- acrylate + coenzyme A + H+ → acryloyl-CoA + H2O in the CCO-CYTOSOL. no name ENZRXN-17194, encoded by PENSP13T00000007791.
Subsystem: acrylate degradation

- 2-hydroxy-1,4-benzoquinone + 2 H+ + NADH → NAD+ + hydroxyquinol in the CCO-CYTOSOL. no name ENZRXN-18466, encoded by PENSP13T00000001039.
Subsystem: 4-nitrophenol degradation II

- pyruvate + L-serine ⇌ L-alanine + hydroxypyruvate in the CCO-CYTOSOL. no name ENZRXN66-718, encoded by PENSP13T00000002029.
Subsystem: L-serine biosynthesis II

- ATP + adenosine → AMP + ADP + H+ in the CCO-CYTOSOL. no name ENZRXN-12208, encoded by PENSP13T00000004675.
Subsystem: adenine and adenosine salvage VI

- taurine + 2-oxoglutarate + oxygen → sulfite + 2-aminoacetaldehyde + succinate + CO2 + H+ in the CCO-CYTOSOL. no name ENZRXN-203, encoded by PENSP13T00000003028 or PENSP13T00000003622 or PENSP13T00000004235 or PENSP13T00000009921.
Subsystem: superpathway of taurine degradation

- an oxidized electron acceptor + a 5,10-methylene-tetrahydrofolate + taurine + a uridine in tRNA + GTP + H2O ⇌ GDP + a 7,8-dihydrofolate + a 5-taurinomethyluridine in tRNA + a reduced electron acceptor + phosphate + 2 H+ in the CCO-CYTOSOL. no name ENZRXN-23989, encoded by (PENSP13T00000007309) and (PENSP13T00000006965).
Subsystem: tRNA-uridine 2-thiolation (mammalian mitochondria)

- (R)-NADHX → (S)-NADHX in the CCO-CYTOSOL. no name ENZRXN0-7484, encoded by PENSP13T00000001046.
Subsystem: NADH repair

- H2O + a large peptide (20 AA) → a small peptide in the CCO-CYTOSOL. no name ENZRXN-17426, encoded by PENSP13T00000008134.
Subsystem: hemoglobin degradation

- (S)-lactaldehyde + NAD+ + H2O → NADH + (S)-lactate + 2 H+ in the CCO-CYTOSOL. no name ENZRXN-13767, encoded by PENSP13T00000000466 or PENSP13T00000001335 or PENSP13T00000001598 or PENSP13T00000003358 or PENSP13T00000003363 or PENSP13T00000003396 or PENSP13T00000007070 or PENSP13T00000008717 or PENSP13T00000009276 or PENSP13T00000009773 or PENSP13T00000010053.
Subsystem: superpathway of fucose and rhamnose degradation

- 2 an oxidized c-type cytochrome + (S)-lactate → 2 a reduced c-type cytochrome + 2 H+ + pyruvate in the CCO-CYTOSOL. no name ENZRXN-13768, encoded by PENSP13T00000000278.
Subsystem: methylglyoxal degradation V

- H2O + an oxidized electron acceptor + D-octopine → pyruvate + a reduced electron acceptor + L-arginine in the CCO-CYTOSOL. D-octopine dehydrogenase, encoded by PENSP13T00000003864.
Subsystem: octopine degradation

- 8,10,16-trimethyl-3-oxooctadeca-4,8,12,14,16-pentaenoyl-[acp] + L-tryptophan + ATP + NADPH → NADP+ + diphosphate + H2O + prochaetoglobosin I + AMP + a holo-[acyl-carrier protein] in the CCO-CYTOSOL. no name ENZRXN-23438, encoded by PENSP13T00000000730 or PENSP13T00000008446.
Subsystem: chaetoglobosin A biosynthesis

- GDP-mycosamine + demycosaminyl-candicidin III → H+ + GDP + candicidin III in the CCO-CYTOSOL. no name ENZRXN-23211, encoded by PENSP13T00000005951.
Subsystem: candicidin biosynthesis

- dimethyl sulfide + oxygen + NADH + H+ → H2O + NAD+ + formaldehyde + methanethiol in the CCO-CYTOSOL. no name ENZRXN-15412, encoded by PENSP13T00000002527 or PENSP13T00000004347 or PENSP13T00000005402 or PENSP13T00000006771.
Subsystem: dimethyl sulfide degradation I

- coenzyme A + ATP + propanoate → AMP + propanoyl-CoA + diphosphate in the CCO-CYTOSOL. no name ENZRXN0-1507, encoded by PENSP13T00000006710.
Subsystem: beta-alanine biosynthesis II

- a mannosyl-inositol-phospho-alpha hydroxyphytoceramide + an L-1-phosphatidyl-inositol → a 1,2-diacyl-sn-glycerol + a mannosyl-diphosphoinositol-alpha hydroxyphytoceramide in the CCO-CYTOSOL. no name ENZRXN3O-709, encoded by PENSP13T00000001481.
- NADP+ + sphinganine (C20) ⇌ H+ + NADPH + 3-dehydrosphinganine (C20) in the CCO-CYTOSOL. no name ENZRXN-19564, encoded by PENSP13T00000007607.
Subsystem: sphingolipid biosynthesis (yeast)

- xanthine + 5-phospho-alpha-D-ribose 1-diphosphate → XMP + diphosphate in the CCO-CYTOSOL. no name XANPRIBOSYLTRAN-ENZRXN, encoded by PENSP13T00000004377.
Subsystem: xanthine and xanthosine salvage

- 2 H+ + oxygen + 2 a ferrocytochrome b5 + stearoyl-CoA → 2 H2O + 2 a ferricytochrome b5 + oleoyl-CoA in the CCO-CYTOSOL. no name ENZRXN-15266, encoded by PENSP13T00000003957.
Subsystem: oleate biosynthesis II (animals and fungi)

- NADPH + aldehydo-D-galacturonate + H+ → aldehydo-L-galactonate + NADP+ in the CCO-CYTOSOL. no name ENZRXN-17739, encoded by PENSP13T00000004524.
Subsystem: L-ascorbate biosynthesis V

- H+ + a (2-trans-11-cis)-vaccen-2-enoyl-[acp] + NADH → a cis-vaccenoyl-[acp] + NAD+ in the CCO-CYTOSOL. no name ENZRXN0-7706, encoded by PENSP13T00000010205.
Subsystem: cis-vaccenate biosynthesis

- H2O + 4'-apo-beta-carotenal + NAD+ → 2 H+ + NADH + neurosporaxanthin in the CCO-CYTOSOL. no name ENZRXN-18546, encoded by PENSP13T00000000379.
Subsystem: neurosporaxanthin biosynthesis

- NADP+ + 2,5-diamino-6-(5-phospho-D-ribitylamino)pyrimidin-4(3H)-one ⇌ H+ + 2,5-diamino-6-(5-phospho-D-ribosylamino)pyrimidin-4(3H)-one + NADPH in the CCO-CYTOSOL. no name RXN-14171, no gene assigned.
Subsystem: Riboflavin metabolism

- a glycerophosphodiester + H2O → sn-glycerol 3-phosphate + an alcohol + H+ in the CCO-CYTOSOL. no name GLYCPDIESTER-PERI-ENZRXN, encoded by PENSP13T00000004119.
Subsystem: glycerophosphodiester degradation

- H2O + H+ + dCMP → ammonium + dUMP in the CCO-CYTOSOL. no name ENZRXN3O-1203, encoded by PENSP13T00000010138.
Subsystem: pyrimidine deoxyribonucleotides biosynthesis from CTP

- beta-D-fructofuranose 6-phosphate + phosphate → H2O + D-erythrose 4-phosphate + acetyl phosphate in the CCO-CYTOSOL. no name ENZRXN-13388, encoded by PENSP13T00000005464.
Subsystem: Bifidobacterium shunt

- L-cysteine + oxygen + hercynine → S-(hercyn-2-yl)-L-cysteine S-oxide + H2O in the CCO-CYTOSOL. no name ENZRXN-23077, encoded by PENSP13T00000001583.
Subsystem: ergothioneine biosynthesis II (fungi)

- isomaltose + H2O → alpha-D-glucopyranose + D-glucopyranose in the CCO-CYTOSOL. no name ENZRXN66-189, encoded by PENSP13T00000000179 or PENSP13T00000001114 or PENSP13T00000005304 or PENSP13T00000010089.
Subsystem: Starch and sucrose metabolism

- 2-oxoglutarate + L-valine ⇌ L-glutamate + 3-methyl-2-oxobutanoate in the CCO-CYTOSOL. no name ENZRXN-12069, encoded by PENSP13T00000006500 or PENSP13T00000002606.
Subsystem: L-alanine biosynthesis I

- H+ + oxygen + NADPH + [(1R)-2,2,3-trimethyl-5-oxocyclopent-3-enyl]acetyl-CoA → NADP+ + H2O + [(2R)-3,3,4-trimethyl-6-oxo-3,6-dihydro-1H-pyran-2-yl]acetyl-CoA in the CCO-CYTOSOL. no name ENZRXN-3190, encoded by PENSP13T00000002013 or PENSP13T00000002318.
Subsystem: (+)-camphor degradation

- H+ + L-ornithine → putrescine + CO2 in the CCO-CYTOSOL. no name ENZRXN3O-1335, encoded by PENSP13T00000005201.
Subsystem: superpathway of L-arginine and L-ornithine degradation

- biomass extracellular [CCO-EXTRACELLULAR] → biomass boundary [CCO-BOUNDARY]. degradation of biomass, no gene assigned.
Subsystem: Exchange reactions